Fatty acid degradation - Corynebacterium variabile
KEGG pathway cva00071
Organism: Corynebacterium variabile (Prokaryotes > Bacteria > Actinomycetota > Corynebacterium)
Genes are placed on KEGG's reference pathway by orthology. The organism may not use every step.
Class: Metabolism > Lipid metabolism

beta-Oxidation (module M00087, complete in this genome):
Step 1: Palmitoyl-CoA => trans-Hexadec-2-enoyl-CoA. Palmitoyl-CoA + FAD <=> trans-Hexadec-2-enoyl-CoA + FADH2 (R01279, EC 1.3.3.6, 1.3.8.7). Catalysed by acyl-CoA oxidase: acx (CVAR_2774); acyl-CoA dehydrogenase: fadE2 (CVAR_0504), fadE3 (CVAR_0420).
Step 2: trans-Hexadec-2-enoyl-CoA <=> (S)-3-Hydroxyhexadecanoyl-CoA. (S)-3-Hydroxyhexadecanoyl-CoA <=> trans-Hexadec-2-enoyl-CoA + H2O (R04738, EC 4.2.1.17). Catalysed by enoyl-CoA hydratase: echA3 (CVAR_3049); 3-hydroxyacyl-CoA dehydrogenase / enoyl-CoA hydratase / 3-hydroxybutyryl-CoA epimerase: fadB1 (CVAR_0287).
Step 3: (S)-3-Hydroxyhexadecanoyl-CoA <=> 3-Oxopalmitoyl-CoA. (S)-3-Hydroxyhexadecanoyl-CoA + NAD+ <=> 3-Oxopalmitoyl-CoA + NADH + H+ (R04737, EC 1.1.1.35). Catalysed by 3-hydroxyacyl-CoA dehydrogenase: fadB4 (CVAR_1037); 3-hydroxyacyl-CoA dehydrogenase / enoyl-CoA hydratase / 3-hydroxybutyryl-CoA epimerase: fadB1.
Step 4: 3-Oxopalmitoyl-CoA <=> Tetradecanoyl-CoA + Acetyl-CoA. Tetradecanoyl-CoA + Acetyl-CoA <=> CoA + 3-Oxopalmitoyl-CoA (R03991, EC 2.3.1.16). Catalysed by acetyl-CoA acyltransferase: fadA5 (CVAR_2937).
Step 5: Tetradecanoyl-CoA => trans-Tetradec-2-enoyl-CoA. Tetradecanoyl-CoA + FAD <=> trans-Tetradec-2-enoyl-CoA + FADH2 (R03990, EC 1.3.3.6, 1.3.8.7). Catalysed by acyl-CoA oxidase: acx; acyl-CoA dehydrogenase: fadE2, fadE3.
Step 6: trans-Tetradec-2-enoyl-CoA <=> (S)-3-Hydroxytetradecanoyl-CoA. (S)-3-Hydroxytetradecanoyl-CoA <=> trans-Tetradec-2-enoyl-CoA + H2O (R04740, EC 4.2.1.17). Catalysed by enoyl-CoA hydratase: echA3; 3-hydroxyacyl-CoA dehydrogenase / enoyl-CoA hydratase / 3-hydroxybutyryl-CoA epimerase: fadB1.
Step 7: (S)-3-Hydroxytetradecanoyl-CoA <=> 3-Oxotetradecanoyl-CoA. (S)-3-Hydroxytetradecanoyl-CoA + NAD+ <=> 3-Oxotetradecanoyl-CoA + NADH (R04739, EC 1.1.1.35). Catalysed by 3-hydroxyacyl-CoA dehydrogenase: fadB4; 3-hydroxyacyl-CoA dehydrogenase / enoyl-CoA hydratase / 3-hydroxybutyryl-CoA epimerase: fadB1.
Step 8: 3-Oxotetradecanoyl-CoA <=> Lauroyl-CoA + Acetyl-CoA. Lauroyl-CoA + Acetyl-CoA <=> CoA + 3-Oxotetradecanoyl-CoA (R03858, EC 2.3.1.16). Catalysed by acetyl-CoA acyltransferase: fadA5.
Step 9: Lauroyl-CoA => 2-trans-Dodecenoyl-CoA. Lauroyl-CoA + FAD <=> 2-trans-Dodecenoyl-CoA + FADH2 (R03857, EC 1.3.3.6, 1.3.8.7). Catalysed by acyl-CoA oxidase: acx; acyl-CoA dehydrogenase: fadE2, fadE3.
Step 10: 2-trans-Dodecenoyl-CoA <=> (S)-3-Hydroxydodecanoyl-CoA. (S)-3-Hydroxydodecanoyl-CoA <=> 2-trans-Dodecenoyl-CoA + H2O (R04170, EC 4.2.1.17). Catalysed by enoyl-CoA hydratase: echA3; 3-hydroxyacyl-CoA dehydrogenase / enoyl-CoA hydratase / 3-hydroxybutyryl-CoA epimerase: fadB1.
Step 11: (S)-3-Hydroxydodecanoyl-CoA <=> 3-Oxododecanoyl-CoA. (S)-3-Hydroxydodecanoyl-CoA + NAD+ <=> 3-Oxododecanoyl-CoA + NADH + H+ (R04741, EC 1.1.1.35). Catalysed by 3-hydroxyacyl-CoA dehydrogenase: fadB4; 3-hydroxyacyl-CoA dehydrogenase / enoyl-CoA hydratase / 3-hydroxybutyryl-CoA epimerase: fadB1.
Step 12: 3-Oxododecanoyl-CoA <=> Decanoyl-CoA + Acetyl-CoA. Decanoyl-CoA + Acetyl-CoA <=> CoA + 3-Oxododecanoyl-CoA (R04742, EC 2.3.1.16). Catalysed by acetyl-CoA acyltransferase: fadA5.
Step 13: Decanoyl-CoA => trans-Dec-2-enoyl-CoA. Decanoyl-CoA + FAD <=> trans-Dec-2-enoyl-CoA + FADH2 (R04754, EC 1.3.3.6, 1.3.8.7). Catalysed by acyl-CoA oxidase: acx; acyl-CoA dehydrogenase: fadE2, fadE3.
Step 14: trans-Dec-2-enoyl-CoA <=> (S)-Hydroxydecanoyl-CoA. (S)-Hydroxydecanoyl-CoA <=> trans-Dec-2-enoyl-CoA + H2O (R04744, EC 4.2.1.17). Catalysed by enoyl-CoA hydratase: echA3; 3-hydroxyacyl-CoA dehydrogenase / enoyl-CoA hydratase / 3-hydroxybutyryl-CoA epimerase: fadB1.
Step 15: (S)-Hydroxydecanoyl-CoA <=> 3-Oxodecanoyl-CoA. (S)-Hydroxydecanoyl-CoA + NAD+ <=> 3-Oxodecanoyl-CoA + NADH + H+ (R04743, EC 1.1.1.35). Catalysed by 3-hydroxyacyl-CoA dehydrogenase: fadB4.
Step 16: 3-Oxodecanoyl-CoA <=> Octanoyl-CoA + Acetyl-CoA. Octanoyl-CoA + Acetyl-CoA <=> CoA + 3-Oxodecanoyl-CoA (R03778, EC 2.3.1.16). Catalysed by acetyl-CoA acyltransferase: fadA5.
Step 17: Octanoyl-CoA => trans-Oct-2-enoyl-CoA. Octanoyl-CoA + FAD <=> trans-Oct-2-enoyl-CoA + FADH2 (R03777, EC 1.3.3.6, 1.3.8.7). Catalysed by acyl-CoA oxidase: acx; acyl-CoA dehydrogenase: fadE2, fadE3.
Step 18: trans-Oct-2-enoyl-CoA <=> (S)-3-Hydroxyoctanoyl-CoA. (S)-3-Hydroxyoctanoyl-CoA <=> trans-Oct-2-enoyl-CoA + H2O (R04746, EC 4.2.1.17). Catalysed by enoyl-CoA hydratase: echA3; 3-hydroxyacyl-CoA dehydrogenase / enoyl-CoA hydratase / 3-hydroxybutyryl-CoA epimerase: fadB1.
Step 19: (S)-3-Hydroxyoctanoyl-CoA <=> 3-Oxooctanoyl-CoA. (S)-3-Hydroxyoctanoyl-CoA + NAD+ <=> 3-Oxooctanoyl-CoA + NADH + H+ (R04745, EC 1.1.1.35). Catalysed by 3-hydroxyacyl-CoA dehydrogenase: fadB4; 3-hydroxyacyl-CoA dehydrogenase / enoyl-CoA hydratase / 3-hydroxybutyryl-CoA epimerase: fadB1.
Step 20: 3-Oxooctanoyl-CoA <=> Hexanoyl-CoA + Acetyl-CoA. Hexanoyl-CoA + Acetyl-CoA <=> CoA + 3-Oxooctanoyl-CoA (R04747, EC 2.3.1.16). Catalysed by acetyl-CoA acyltransferase: fadA5.
Step 21: Hexanoyl-CoA => trans-Hex-2-enoyl-CoA. Hexanoyl-CoA + FAD <=> trans-Hex-2-enoyl-CoA + FADH2 (R04751, EC 1.3.3.6, 1.3.8.7). Catalysed by acyl-CoA oxidase: acx; acyl-CoA dehydrogenase: fadE2, fadE3.
Step 22: trans-Hex-2-enoyl-CoA <=> (S)-Hydroxyhexanoyl-CoA. (S)-Hydroxyhexanoyl-CoA <=> trans-Hex-2-enoyl-CoA + H2O (R04749, EC 4.2.1.17). Catalysed by enoyl-CoA hydratase: echA3; 3-hydroxyacyl-CoA dehydrogenase / enoyl-CoA hydratase / 3-hydroxybutyryl-CoA epimerase: fadB1.
Step 23: (S)-Hydroxyhexanoyl-CoA <=> 3-Oxohexanoyl-CoA. (S)-Hydroxyhexanoyl-CoA + NAD+ <=> 3-Oxohexanoyl-CoA + NADH + H+ (R04748, EC 1.1.1.35). Catalysed by 3-hydroxyacyl-CoA dehydrogenase: fadB4; 3-hydroxyacyl-CoA dehydrogenase / enoyl-CoA hydratase / 3-hydroxybutyryl-CoA epimerase: fadB1.
Step 24: 3-Oxohexanoyl-CoA <=> Butanoyl-CoA + Acetyl-CoA. Acetyl-CoA + Butanoyl-CoA <=> CoA + 3-Oxohexanoyl-CoA (R01177, EC 2.3.1.16, 2.3.1.9). Catalysed by acetyl-CoA C-acetyltransferase: fadA4 (CVAR_2084), fadA1 (CVAR_0288), pcaF (CVAR_0893), fadA2 (CVAR_0954), fadA3 (CVAR_1234), fadA5.
Step 25: Butanoyl-CoA => Crotonoyl-CoA. Butanoyl-CoA + FAD <=> FADH2 + Crotonoyl-CoA (R01175, EC 1.3.3.6, 1.3.8.7). Catalysed by acyl-CoA oxidase: acx; acyl-CoA dehydrogenase: fadE2, fadE3.
Step 26: Crotonoyl-CoA <=> (S)-3-Hydroxybutanoyl-CoA. (S)-3-Hydroxybutanoyl-CoA <=> Crotonoyl-CoA + H2O (R03026, EC 4.2.1.17). Catalysed by enoyl-CoA hydratase: echA3; 3-hydroxyacyl-CoA dehydrogenase / enoyl-CoA hydratase / 3-hydroxybutyryl-CoA epimerase: fadB1.
Step 27: (S)-3-Hydroxybutanoyl-CoA <=> Acetoacetyl-CoA. (S)-3-Hydroxybutanoyl-CoA + NAD+ <=> Acetoacetyl-CoA + NADH + H+ (R01975, EC 1.1.1.35). Catalysed by 3-hydroxyacyl-CoA dehydrogenase: fadB4; 3-hydroxyacyl-CoA dehydrogenase / enoyl-CoA hydratase / 3-hydroxybutyryl-CoA epimerase: fadB1.
Step 28: Acetoacetyl-CoA <=> Acetyl-CoA. 2 Acetyl-CoA <=> CoA + Acetoacetyl-CoA (R00238, EC 2.3.1.16, 2.3.1.9). Catalysed by acetyl-CoA C-acetyltransferase: fadA4, fadA1, pcaF, fadA2, fadA3, fadA5.

Further reactions:
* Hexadecanoic acid <=> Palmitoyl-CoA. ATP + Hexadecanoic acid + CoA <=> AMP + Palmitoyl-CoA + Diphosphate (R01280, EC 6.2.1.3). Catalysed by long-chain-fatty-acid---CoA ligase: fadD8 (CVAR_2036), fadD3 (CVAR_0227), fadD9 (CVAR_1053).
* (S)-3-Hydroxybutanoyl-CoA <=> (R)-3-Hydroxybutanoyl-CoA (R03276, EC 5.1.2.3). Catalysed by 3-hydroxyacyl-CoA dehydrogenase / enoyl-CoA hydratase / 3-hydroxybutyryl-CoA epimerase: fadB1.
* Glutaryl-CoA => Crotonoyl-CoA. Glutaryl-CoA + FAD <=> FADH2 + Crotonoyl-CoA + CO2 (R02487, EC 1.3.8.6). Catalysed by glutaryl-CoA dehydrogenase: gcdH (CVAR_0943).
* Primary alcohol <=> Aldehyde. Primary alcohol + NAD+ <=> Aldehyde + NADH + H+ (R00623, EC 1.1.1.1). Catalysed by alcohol dehydrogenase, propanol-preferring: adhA1 (CVAR_0155), adhA2 (CVAR_0791).
* Aldehyde <=> Fatty acid. Aldehyde + NAD+ + H2O <=> Fatty acid + NADH + H+ (R00631, EC 1.2.1.3). Catalysed by aldehyde dehydrogenase (NAD+): CVAR_0341.
* Fatty acid => omega-Hydroxy fatty acid. Fatty acid + Oxygen + 2 Reduced rubredoxin + 2 H+ <=> omega-Hydroxy fatty acid + 2 Oxidized rubredoxin + H2O (R01347, EC 1.14.15.3). Catalysed by alkane 1-monooxygenase: alkB (CVAR_0139).
* Oxidized rubredoxin => Reduced rubredoxin. 2 Reduced rubredoxin + NAD+ + H+ <=> 2 Oxidized rubredoxin + NADH (R02000, EC 1.18.1.3). Catalysed by 3-phenylpropionate/trans-cinnamate dioxygenase ferredoxin reductase component: CVAR_0135, CVAR_0113.
* Reduced rubredoxin + Alkane => Primary alcohol + Oxidized rubredoxin. Alkane + 2 Reduced rubredoxin + Oxygen + 2 H+ <=> 2 Oxidized rubredoxin + Primary alcohol + H2O (R02281, EC 1.14.15.3). Catalysed by alkane 1-monooxygenase: alkB.

Modules complete in this genome:
* beta-Oxidation, acyl-CoA synthesis (M00086)
* beta-Oxidation (M00087)
